FMN biosynthesis in Paenibacillus wynnii

Class: Cofactor biosynthesis. Proteins placed by automatic annotation (unreviewed entries).

Sub-pathway: FMN from riboflavin (ATP route)
Step 1 of 1: riboflavin kinase (EC 2.7.1.26); FAD synthase (EC 2.7.7.2). Genes: PWYN_23025 (A0A098M4J9)
  riboflavin + ATP = FMN + ADP + H(+) [RHEA:14357]
  FMN + ATP + H(+) = FAD + diphosphate [RHEA:17237]
